DUMP biosynthesis in Novosphingobium guangzhouense

Class: Pyrimidine metabolism. Proteins placed by automatic annotation (unreviewed entries).

Sub-pathway: dUMP from dCTP (dUTP route)
Step 1 of 2: dCTP deaminase (EC 3.5.4.13). Genes: dcd (A8V01_25550, A0A2K2FVI3)
  dCTP + H2O + H(+) = dUTP + NH4(+) [RHEA:22680]
